A KEGG organism pathway
Organism: Oncorhynchus nerka (sockeye salmon) (Eukaryotes > Animals > Fishes > other Teleostei)
Genes are placed on KEGG's reference pathway by orthology. The organism may not use every step.

Reaction sequence 1:
Step 1: UDP-N-acetyl-alpha-D-glucosamine => N-Acetyl-D-mannosamine. UDP-N-acetyl-alpha-D-glucosamine + H2O <=> N-Acetyl-D-mannosamine + UDP (R00414, EC 3.2.1.183). Catalysed by bifunctional UDP-N-acetylglucosamine 2-epimerase / N-acetylmannosamine kinase: 115137365.
Step 2: N-Acetyl-D-mannosamine => N-Acetyl-D-mannosamine 6-phosphate. ATP + N-Acetyl-D-mannosamine <=> ADP + N-Acetyl-D-mannosamine 6-phosphate (R02705, EC 2.7.1.60). Catalysed by bifunctional UDP-N-acetylglucosamine 2-epimerase / N-acetylmannosamine kinase: 115137365.
Step 3: N-Acetyl-D-mannosamine 6-phosphate <=> N-Acetylneuraminate 9-phosphate. N-Acetylneuraminate 9-phosphate + Orthophosphate <=> N-Acetyl-D-mannosamine 6-phosphate + Phosphoenolpyruvate + H2O (R04435, EC 2.5.1.56, 2.5.1.57). Catalysed by sialic acid synthase: 115137363, 115137722, 115145762, 115146546.
Step 4: N-Acetylneuraminate 9-phosphate => N-Acetylneuraminate. N-Acetylneuraminate 9-phosphate + H2O <=> N-Acetylneuraminate + Orthophosphate (R01805, EC 3.1.3.29). Catalysed by N-acylneuraminate-9-phosphatase: nanp (115112719).
Step 5: N-Acetylneuraminate <=> CMP-N-acetylneuraminate. CTP + N-Acetylneuraminate <=> Diphosphate + CMP-N-acetylneuraminate (R01117, EC 2.7.7.43). Catalysed by N-acylneuraminate/3-deoxy-D-glycero-D-galacto-nononate cytidylyltransferase: cmasa (115146547).
Step 6: CMP-N-acetylneuraminate => CMP-N-glycoloylneuraminate. CMP-N-acetylneuraminate + 2 Ferrocytochrome b5 + Oxygen + 2 H+ <=> CMP-N-glycoloylneuraminate + 2 Ferricytochrome b5 + H2O (R01115, EC 1.14.18.2). Catalysed by CMP-N-acetylneuraminate monooxygenase: 115125015.

Reaction sequence 2:
Step 1: GDP-mannose => GDP-4-dehydro-6-deoxy-D-mannose. GDP-mannose <=> GDP-4-dehydro-6-deoxy-D-mannose + H2O (R00888, EC 4.2.1.47). Catalysed by GDPmannose 4,6-dehydratase: gmds (115108606).
Step 2: GDP-4-dehydro-6-deoxy-D-mannose => GDP-L-fucose. GDP-L-fucose + NADP+ <=> GDP-4-dehydro-6-deoxy-D-mannose + NADPH + H+ (R05692, EC 1.1.1.271). Catalysed by GDP-L-fucose synthase: 115108601, 115121161, 115145401.

Further reactions:
- UDP-glucose => UDP-glucuronate. UDP-glucose + H2O + 2 NAD+ <=> UDP-glucuronate + 2 NADH + 2 H+ (R00286, EC 1.1.1.22). Catalysed by UDPglucose 6-dehydrogenase: 115101431, 115136406.
- dTDP-glucose => dTDP-4-oxo-6-deoxy-D-glucose. dTDP-glucose <=> dTDP-4-oxo-6-deoxy-D-glucose + H2O (R06513, EC 4.2.1.46). Catalysed by dTDP-glucose 4,6-dehydratase: 115116565, 115123630, 115132193.
- D-Mannose 6-phosphate => 3-Deoxy-D-glycero-D-galacto-non-2-ulopyranosonate 9-phosphate. Phosphoenolpyruvate + D-Mannose 6-phosphate + H2O <=> 3-Deoxy-D-glycero-D-galacto-non-2-ulopyranosonate 9-phosphate + Orthophosphate (R11439, EC 2.5.1.132). Catalysed by sialic acid synthase: 115137363, 115137722, 115145762, 115146546.
- 3-Deoxy-D-glycero-D-galacto-non-2-ulopyranosonate => CMP-3-deoxy-D-glycero-D-galacto-non-2-ulopyranosonate. CTP + 3-Deoxy-D-glycero-D-galacto-non-2-ulopyranosonate <=> Diphosphate + CMP-3-deoxy-D-glycero-D-galacto-non-2-ulopyranosonate (R11441, EC 2.7.7.92). Catalysed by N-acylneuraminate/3-deoxy-D-glycero-D-galacto-nononate cytidylyltransferase: cmasa.
- D-Mannose 1-phosphate <=> GDP-mannose. GTP + D-Mannose 1-phosphate <=> Diphosphate + GDP-mannose (R00885, EC 2.7.7.13). Catalysed by mannose-1-phosphate guanylyltransferase: 115108148, gmppb (115125800), 115138842.
- Ferrocytochrome b5 + N-Acetylneuraminate => Ferricytochrome b5 + N-Glycoloyl-neuraminate. N-Acetylneuraminate + 2 Ferrocytochrome b5 + Oxygen + 2 H+ <=> N-Glycoloyl-neuraminate + 2 Ferricytochrome b5 + H2O (R01803, EC 1.14.18.2). Catalysed by CMP-N-acetylneuraminate monooxygenase: 115125015.
- N-Glycoloyl-neuraminate <=> CMP-N-glycoloylneuraminate. CTP + N-Glycoloyl-neuraminate <=> Diphosphate + CMP-N-glycoloylneuraminate (R04215, EC 2.7.7.43). Catalysed by N-acylneuraminate/3-deoxy-D-glycero-D-galacto-nononate cytidylyltransferase: cmasa.
- Ferricytochrome b5 => Ferrocytochrome b5. NADH + 2 Ferricytochrome b5 <=> NAD+ + 2 Ferrocytochrome b5 + H+ (R00100, EC 1.6.2.2). Catalysed by cytochrome-b5 reductase: 115102498, 115107097, 115109621, 115133005, 115141325, 115143054.
- N-Acetylneuraminate => N-Acetyl-D-mannosamine. N-Acetylneuraminate <=> N-Acetyl-D-mannosamine + Pyruvate (R01811, EC 4.1.3.3). Catalysed by N-acetylneuraminate lyase: npl (115108368).
- D-Glucose 1-phosphate <=> UDP-glucose. UTP + D-Glucose 1-phosphate <=> Diphosphate + UDP-glucose (R00289, EC 2.7.7.9). Catalysed by UTP--glucose-1-phosphate uridylyltransferase: 115103854, 115103897.
- N-Acetyl-alpha-D-glucosamine 1-phosphate => UDP-N-acetyl-alpha-D-glucosamine. UTP + N-Acetyl-alpha-D-glucosamine 1-phosphate <=> Diphosphate + UDP-N-acetyl-alpha-D-glucosamine (R00416, EC 2.7.7.23). Catalysed by UDP-N-acetylglucosamine/UDP-N-acetylgalactosamine diphosphorylase: 115108552, uap1l1 (115119296), 115145157.

Compounds on the reference map, across all species:
UDP-glucose; UDP-N-acetyl-alpha-D-glucosamine; GDP-mannose; D-Glucose 1-phosphate; CMP-N-acetylneuraminate; UDP-glucuronate; D-Ribulose 5-phosphate; UDP-N-acetyl-D-galactosamine; N-Acetylneuraminate; D-Mannose 6-phosphate; GDP-L-fucose; CDP-glucose; D-Mannose 1-phosphate; N-Acetyl-D-mannosamine; dTDP-4-dehydro-beta-L-rhamnose; dTDP-glucose; Ferricytochrome b5; Ferrocytochrome b5; D-Arabinose 5-phosphate; UDP-N-acetyl-D-mannosamine; 3-Deoxy-D-manno-octulosonate; CDP-4-dehydro-6-deoxy-D-glucose; GDP-4-dehydro-6-deoxy-D-mannose; CDP-abequose; UDP-L-rhamnose; UDP-L-iduronate; GDP-6-deoxy-D-talose; GDP-6-deoxy-D-mannose; dTDP-6-deoxy-beta-L-talose; dTDP-L-rhamnose; N-Glycoloyl-neuraminate; CDP-3,6-dideoxy-D-glucose; CDP-3,6-dideoxy-D-mannose; CMP-N-glycoloylneuraminate; UDP-4-dehydro-6-deoxy-D-glucose; CMP-3-deoxy-D-manno-octulosonate; N-Acetyl-D-mannosamine 6-phosphate; dTDP-4-amino-4,6-dideoxy-D-glucose; CDP-4-dehydro-3,6-dideoxy-D-glucose; dTDP-4-amino-4,6-dideoxy-D-galactose; 3-Deoxy-D-manno-octulosonate 8-phosphate; N-Acetyl-alpha-D-glucosamine 1-phosphate; UDP-N-acetyl-2-amino-2-deoxy-D-glucuronate; UDP-2-acetamido-4-dehydro-2,6-dideoxyglucose; UDP-2-acetamido-4-amino-2,4,6-trideoxy-alpha-D-glucose; Sedoheptulose 7-phosphate; dTDP-4-acetamido-4,6-dideoxy-D-glucose; UDP-N-acetyl-D-mannosaminouronate; N-Acetylneuraminate 9-phosphate; ADP-D-glycero-beta-D-manno-heptose; ADP-L-glycero-beta-D-manno-heptose; dTDP-D-fucose; D-glycero-beta-D-manno-Heptose 7-phosphate; D-glycero-beta-D-manno-Heptose 1-phosphate; D-glycero-beta-D-manno-Heptose 1,7-bisphosphate; dTDP-4-oxo-6-deoxy-D-glucose; dTDP-3-oxo-6-deoxy-D-glucose; dTDP-3-amino-3,6-dideoxy-D-glucose; UDP-N-acetyl-D-galactosaminuronic acid; UDP-L-Ara4N; UDP-L-Ara4FN; UDP-L-Ara4O; Undecaprenyl phosphate alpha-L-Ara4FN; Undecaprenyl phosphate alpha-L-Ara4N; CDP-4-dehydro-3,6-dideoxy-D-glucose epimer; CDP-ascarylose; UDP-4-keto-rhamnose; UDP-2,3-diacetamido-2,3-dideoxy-alpha-D-glucuronate; UDP-2,3-diacetamido-2,3-dideoxy-alpha-D-mannuronate; UDP-2-acetamido-2,6-dideoxy-beta-L-arabino-hexos-4-ulose; D-glycero-alpha-D-manno-Heptose 7-phosphate; D-glycero-alpha-D-manno-Heptose 1,7-bisphosphate; D-glycero-alpha-D-manno-Heptose 1-phosphate; GDP-D-glycero-alpha-D-manno-heptose; dTDP-3-amino-3,6-dideoxy-alpha-D-galactopyranose; dTDP-3-dehydro-6-deoxy-alpha-D-galactopyranose; UDP-4-amino-4,6-dideoxy-N-acetyl-beta-L-altrosamine; UDP-2,4-bis(acetamido)-2,4,6-trideoxy-beta-L-altropyranose; 2,4-Bis(acetamido)-2,4,6-trideoxy-beta-L-altropyranose; Pseudaminic acid; CMP-pseudaminic acid; dTDP-3-acetamido-3,6-dideoxy-alpha-D-galactopyranose; UDP-N,N'-diacetylbacillosamine; UDP-2-acetamido-3-amino-2,3-dideoxy-alpha-D-glucuronate; UDP-2-acetamido-2-deoxy-alpha-D-ribo-hex-3-uluronate; dTDP-4-acetamido-4,6-dideoxy-alpha-D-galactose; N,N'-Diacetyllegionaminate; CMP-N,N'-diacetyllegionaminate; 2,4-Diacetamido-2,4,6-trideoxy-D-mannopyranose; GDP-4-dehydro-3,6-dideoxy-alpha-D-mannose; GDP-beta-L-colitose; GDP-4-amino-4,6-dideoxy-alpha-D-mannose; GDP-4-acetamido-4,6-dideoxy-alpha-D-mannose; dTDP-alpha-D-fucofuranose; UDP-2-acetamido-2,6-dideoxy-beta-L-talose; UDP-2-acetamido-2,6-dideoxy-beta-L-lyxo-4-hexulose; UDP-N-acetyl-beta-L-fucosamine; 3-Deoxy-D-glycero-D-galacto-non-2-ulopyranosonate; 3-Deoxy-D-glycero-D-galacto-non-2-ulopyranosonate 9-phosphate; CMP-3-deoxy-D-glycero-D-galacto-non-2-ulopyranosonate; UDP-2-acetamido-2-deoxy-alpha-D-galacturonamide; UDP-2,3-dideoxy-2-acetamido-3-acetamidino-alpha-D-mannuronic acid; UDP-2-acetamido-4-(D-alanylamino)-2,4,6-trideoxy-alpha-D-glucopyranose; UDP-2-acetamido-4-(D-alanylamino)-2,4,6-trideoxy-alpha-D-mannopyranose; 2-Acetamido-4-(D-alanylamino)-2,4,6-trideoxy-D-mannopyranose; 5-N-Acetyl-7-N-(D-alanyl)-legionaminic acid; CMP-5-N-acetyl-7-N-(D-alanyl)-legionaminic acid; UDP-2,4-diacetamido-2,4,6-trideoxy-beta-L-idose; UDP-2,4-diacetamido-2,4,6-trideoxy-beta-L-gulose; 2,4-Diacetamido-2,4,6-trideoxy-beta-L-gulose; 5,7-Diacetamido-3,5,7,9-tetradeoxy-L-glycero-D-galacto-non-2-ulosonic acid; CMP-5,7-diacetamido-3,5,7,9-tetradeoxy-L-glycero-D-galacto-non-2-ulosonic acid; dTDP-3-acetamido-3,6-dideoxy-alpha-D-glucose; UDP-2-acetamido-2,6-dideoxy-alpha-D-galactose; UDP-2-acetamido-2,6-dideoxy-alpha-D-glucose; UDP-2,6-dideoxy-2-acetamidino-beta-L-galactose; UDP-4-amino-4,6-dideoxy-N-acetyl-beta-L-idosamine; GDP-N-formyl-alpha-D-perosamine; UDP-2-acetamido-4-amino-2,4,6-trideoxy-D-galactose; UDP-2-acetamido-2-deoxy-L-altruronic acid; UDP-N-acetyl-alpha-D-xylosamine; UDP-yelosamine

This pathway is O-Antigen nucleotide sugar biosynthesis - Oncorhynchus nerka (sockeye salmon).
KEGG pathway one00541
Class: Metabolism > Glycan biosynthesis and metabolism

Modules complete in this genome:
- CMP-Neu5Ac/Neu5Gc biosynthesis, animals, UDP-GlcNAc => CMP-Neu5Ac => CMP-Neu5Gc (M00955)
- GDP-L-Fuc biosynthesis, GDP-Man => GDP-L-Fuc (M01016)

Related pathways:
- Pentose phosphate pathway; Fructose and mannose metabolism; Amino sugar and nucleotide sugar metabolism
